A KEGG organism pathway
Organism: Chitinimonas koreensis (Prokaryotes > Bacteria > Betaproteobacteria > Chitinimonas)
Projected from a reference pathway through KEGG orthologs, so not all of it need apply to this organism.

Reactions:
- UDP-N-acetyl-alpha-D-glucosamine => UDP-N-acetyl-3-(1-carboxyvinyl)-D-glucosamine. Phosphoenolpyruvate + UDP-N-acetyl-alpha-D-glucosamine <=> UDP-N-acetyl-3-(1-carboxyvinyl)-D-glucosamine + Orthophosphate (R00660, EC 2.5.1.7). Catalysed by UDP-N-acetylglucosamine 1-carboxyvinyltransferase: murA (H9L41_21360).
- UDP-N-acetyl-3-(1-carboxyvinyl)-D-glucosamine => UDP-N-acetylmuramate. UDP-N-acetylmuramate + NAD+ <=> UDP-N-acetyl-3-(1-carboxyvinyl)-D-glucosamine + NADH + H+ (R03191, EC 1.3.1.98). Catalysed by UDP-N-acetylmuramate dehydrogenase: murB (H9L41_20825).
- UDP-N-acetylmuramate => UDP-N-acetylmuramoyl-L-alanine. ATP + UDP-N-acetylmuramate + L-Alanine <=> ADP + Orthophosphate + UDP-N-acetylmuramoyl-L-alanine (R03193, EC 6.3.2.8). Catalysed by UDP-N-acetylmuramate--alanine ligase: H9L41_22630.
- UDP-N-acetylmuramoyl-L-alanine => UDP-N-acetylmuramoyl-L-alanyl-D-glutamate. ATP + UDP-N-acetylmuramoyl-L-alanine + D-Glutamate <=> ADP + Orthophosphate + UDP-N-acetylmuramoyl-L-alanyl-D-glutamate (R02783, EC 6.3.2.9). Catalysed by UDP-N-acetylmuramoylalanine--D-glutamate ligase: murD (H9L41_22640).
- UDP-N-acetylmuramoyl-L-alanyl-gamma-D-glutamyl-L-lysine + D-Alanyl-D-alanine => UDPMurNAc(oyl-L-Ala-D-gamma-Glu-L-Lys-D-Ala-D-Ala). ATP + UDP-N-acetylmuramoyl-L-alanyl-gamma-D-glutamyl-L-lysine + D-Alanyl-D-alanine <=> ADP + Orthophosphate + UDPMurNAc(oyl-L-Ala-D-gamma-Glu-L-Lys-D-Ala-D-Ala) (R04573, EC 6.3.2.10). Catalysed by UDP-N-acetylmuramoyl-tripeptide--D-alanyl-D-alanine ligase: H9L41_22650.
- UDPMurNAc(oyl-L-Ala-D-gamma-Glu-L-Lys-D-Ala-D-Ala) + di-trans,poly-cis-Undecaprenyl phosphate => MurAc(oyl-L-Ala-D-gamma-Glu-L-Lys-D-Ala-D-Ala)-diphospho-undecaprenol. UDPMurNAc(oyl-L-Ala-D-gamma-Glu-L-Lys-D-Ala-D-Ala) + di-trans,poly-cis-Undecaprenyl phosphate <=> UMP + MurAc(oyl-L-Ala-D-gamma-Glu-L-Lys-D-Ala-D-Ala)-diphospho-undecaprenol (R05629, EC 2.7.8.13). Catalysed by phospho-N-acetylmuramoyl-pentapeptide-transferase: H9L41_22645.
- MurAc(oyl-L-Ala-D-gamma-Glu-L-Lys-D-Ala-D-Ala)-diphospho-undecaprenol => Undecaprenyl-diphospho-N-acetylmuramoyl-(N-acetylglucosamine)-L-alanyl-gamma-D-glutamyl-L-lysyl-D-alanyl-D-alanine. MurAc(oyl-L-Ala-D-gamma-Glu-L-Lys-D-Ala-D-Ala)-diphospho-undecaprenol + UDP-N-acetyl-alpha-D-glucosamine <=> Undecaprenyl-diphospho-N-acetylmuramoyl-(N-acetylglucosamine)-L-alanyl-gamma-D-glutamyl-L-lysyl-D-alanyl-D-alanine + UDP (R05662, EC 2.4.1.227). Catalysed by UDP-N-acetylglucosamine--N-acetylmuramyl-(pentapeptide) pyrophosphoryl-undecaprenol N-acetylglucosamine transferase: murG (H9L41_22635).
- UDP-N-acetylmuramoyl-L-alanyl-gamma-D-glutamyl-meso-2,6-diaminopimelate + D-Alanyl-D-alanine => UDP-N-acetylmuramoyl-L-alanyl-D-glutamyl-6-carboxy-L-lysyl-D-alanyl-D-alanine. ATP + UDP-N-acetylmuramoyl-L-alanyl-gamma-D-glutamyl-meso-2,6-diaminopimelate + D-Alanyl-D-alanine <=> ADP + Orthophosphate + UDP-N-acetylmuramoyl-L-alanyl-D-glutamyl-6-carboxy-L-lysyl-D-alanyl-D-alanine (R04617, EC 6.3.2.10). Catalysed by UDP-N-acetylmuramoyl-tripeptide--D-alanyl-D-alanine ligase: H9L41_22650.
- UDP-N-acetylmuramoyl-L-alanyl-D-glutamyl-6-carboxy-L-lysyl-D-alanyl-D-alanine + di-trans,poly-cis-Undecaprenyl phosphate => Undecaprenyl-diphospho-N-acetylmuramoyl-L-alanyl-D-glutamyl-meso-2,6-diaminopimeloyl-D-alanyl-D-alanine. UDP-N-acetylmuramoyl-L-alanyl-D-glutamyl-6-carboxy-L-lysyl-D-alanyl-D-alanine + di-trans,poly-cis-Undecaprenyl phosphate <=> UMP + Undecaprenyl-diphospho-N-acetylmuramoyl-L-alanyl-D-glutamyl-meso-2,6-diaminopimeloyl-D-alanyl-D-alanine (R05630, EC 2.7.8.13). Catalysed by phospho-N-acetylmuramoyl-pentapeptide-transferase: H9L41_22645.
- Undecaprenyl-diphospho-N-acetylmuramoyl-L-alanyl-D-glutamyl-meso-2,6-diaminopimeloyl-D-alanyl-D-alanine => Undecaprenyl-diphospho-N-acetylmuramoyl-(N-acetylglucosamine)-L-alanyl-D-glutamyl-meso-2,6-diaminopimeloyl-D-alanyl-D-alanine. Undecaprenyl-diphospho-N-acetylmuramoyl-L-alanyl-D-glutamyl-meso-2,6-diaminopimeloyl-D-alanyl-D-alanine + UDP-N-acetyl-alpha-D-glucosamine <=> Undecaprenyl-diphospho-N-acetylmuramoyl-(N-acetylglucosamine)-L-alanyl-D-glutamyl-meso-2,6-diaminopimeloyl-D-alanyl-D-alanine + UDP (R05032, EC 2.4.1.227). Catalysed by UDP-N-acetylglucosamine--N-acetylmuramyl-(pentapeptide) pyrophosphoryl-undecaprenol N-acetylglucosamine transferase: murG.
- UDP-N-acetyl-3-(1-carboxyvinyl)-D-glucosamine => UDP-N-acetylmuramate. UDP-N-acetylmuramate + NADP+ <=> UDP-N-acetyl-3-(1-carboxyvinyl)-D-glucosamine + NADPH + H+ (R03192, EC 1.3.1.98). Catalysed by UDP-N-acetylmuramate dehydrogenase: murB.
- D-Alanine <=> D-Alanyl-D-alanine. ATP + 2 D-Alanine <=> ADP + Orthophosphate + D-Alanyl-D-alanine (R01150, EC 6.3.2.4). Catalysed by D-alanine-D-alanine ligase: H9L41_08095.
- trans,trans-Farnesyl diphosphate => di-trans,poly-cis-Undecaprenyl diphosphate. trans,trans-Farnesyl diphosphate + 8 Isopentenyl diphosphate <=> di-trans,poly-cis-Undecaprenyl diphosphate + 8 Diphosphate (R06447, EC 2.5.1.31). Catalysed by undecaprenyl diphosphate synthase: H9L41_08475.
- di-trans,poly-cis-Undecaprenyl diphosphate => di-trans,poly-cis-Undecaprenyl phosphate. di-trans,poly-cis-Undecaprenyl diphosphate + H2O <=> di-trans,poly-cis-Undecaprenyl phosphate + Orthophosphate (R05627, EC 3.6.1.27). Catalysed by undecaprenyl-diphosphatase: H9L41_00540.

Other genes on the map:
- mtgA (H9L41_01750): monofunctional biosynthetic peptidoglycan transglycosylase [K03814; EC 2.4.99.28]
- H9L41_13940: hypothetical protein [K05366; EC 2.4.99.28, 3.4.16.4]
- H9L41_18580: hypothetical protein [K05366; EC 2.4.99.28, 3.4.16.4]
- H9L41_22245: transglycosylase domain-containing protein [K05366; EC 2.4.99.28, 3.4.16.4]
- pbpC (H9L41_01440): penicillin-binding protein 1C [K05367; EC 2.4.99.28]
- rodA (H9L41_00185): rod shape-determining protein RodA [K05837; EC 2.4.99.28]
- mrdA (H9L41_00180): penicillin-binding protein 2 [K05515; EC 3.4.16.4]
- H9L41_22660: penicillin-binding protein 2 [K03587; EC 3.4.16.4]
- H9L41_04475: D-alanyl-D-alanine carboxypeptidase [K07258; EC 3.4.16.4]
- dacB (H9L41_05970): D-alanyl-D-alanine carboxypeptidase/D-alanyl-D-alanine-endopeptidase [K07259; EC 3.4.16.4, 3.4.21.-]
- H9L41_07235: D-alanyl-D-alanine carboxypeptidase family protein [K07260; EC 3.4.17.14]

Name of this pathway: Peptidoglycan biosynthesis - Chitinimonas koreensis
KEGG pathway cks00550
Class: Metabolism > Glycan biosynthesis and metabolism

Peptidoglycan is a macromolecule made of long aminosugar strands cross-linked by short peptides. It forms the cell wall in bacteria surrounding the cytoplasmic membrane. The glycan strands are typically comprised of repeating N-acetylglucosamine (GlcNAc) and N-acetylmuramic acid (MurNAc) disaccharides. Each MurNAc is linked to a peptide of three to five amino acid residues. Disaccharide subunits are first assembled on the cytoplasmic side of the bacterial membrane on a polyisoprenoid anchor (lipid I and II). Polymerization of disaccharide subunits by transglycosylases and cross-linking of glycan strands by transpeptidases occur on the other side of the membrane. Bacterial cell wall biosynthesis inhibitors form a major class of antibiotics.
